AMP biosynthesis via salvage pathway in Hymenobacter fodinae

Class: Purine metabolism. Proteins placed by automatic annotation (unreviewed entries).

Sub-pathway: AMP from ADP
Step 1 of 1: adenylate kinase (EC 2.7.4.3). Genes: adk (EU556_09460, A0A4Z0P6D7)
  AMP + ATP = 2 ADP [RHEA:12973]
